# Integrated stress response (ISR) signaling pathway - Ruditapes philippinarum (Manila clam)
KEGG pathway rphi04156
Organism: Ruditapes philippinarum (Manila clam) (Eukaryotes > Animals > other Protostomes > Mollusks)
Genes are placed on KEGG's reference pathway by orthology. The organism may not use every step.
Class: Cellular Processes > Cell growth and death

[Genes]
- 132726471: endoplasmic reticulum chaperone BiP-like [K09490; EC 5.6.1.10]
- 132749470: endoplasmic reticulum chaperone BiP-like [K09490; EC 5.6.1.10]
- 132733890: eukaryotic translation initiation factor 2-alpha kinase 3-like [K08860; EC 2.7.11.1]
- 132740958: eIF-2-alpha kinase GCN2-like [K16196; EC 2.7.11.1]
- 132744933: gamma-aminobutyric acid receptor-associated protein-like 2 [K08341]
- 132748357: gamma-aminobutyric acid receptor-associated protein [K08341]
- 132720260: heat shock protein HSP 90-beta-like [K04079]
- 132731565: coiled-coil-helix-coiled-coil-helix domain-containing protein 2-like [K22758]
- 132732532: metalloendopeptidase OMA1, mitochondrial-like [K23010; EC 3.4.24.-]
- 132730281: uncharacterized protein LOC132730281 [K29051]
- 132748934: lon protease homolog, mitochondrial-like [K08675; EC 3.4.21.53]
- 132756444: lon protease homolog, mitochondrial-like [K08675; EC 3.4.21.53]
- 132731398: LOW QUALITY PROTEIN: eukaryotic translation initiation factor 2 subunit 1-like [K03237]
- 132748696: eukaryotic translation initiation factor 2 subunit 1-like [K03237]
- 132750938: eukaryotic translation initiation factor 2 subunit 2-like isoform X1 [K03238]
- 132725586: eukaryotic translation initiation factor 2 subunit 3-like [K03242]
- 132720888: translation initiation factor eIF-2B subunit alpha-like [K03239]
- 132744523: translation initiation factor eIF-2B subunit beta-like isoform X1 [K03754]
- 132724588: translation initiation factor eIF-2B subunit gamma-like [K03241]
- 132725332: translation initiation factor eIF-2B subunit gamma-like [K03241]
- 132716760: translation initiation factor eIF-2B subunit delta-like [K03680]
- 132728037: translation initiation factor eIF-2B subunit epsilon-like [K03240]
- BJM09_gt06 (29141306): tRNA-Met [K14230]
- 132724180: uncharacterized protein LOC132724180 [K06269; EC 3.1.3.16]
- 132753348: serine/threonine-protein phosphatase alpha-2 isoform [K06269; EC 3.1.3.16]
- 132758609: serine/threonine-protein phosphatase PP1-beta catalytic subunit isoform X1 [K06269; EC 3.1.3.16]
- 132758610: serine/threonine-protein phosphatase alpha-2 isoform-like [K06269; EC 3.1.3.16]
- 132719805: cyclic AMP-dependent transcription factor ATF-4-like [K04374]
- 132746295: uncharacterized protein LOC132746295 [K09032]
- 132715294: stress-70 protein, mitochondrial-like [K04043]
- 132727322: 60 kDa heat shock protein, mitochondrial-like [K04077; EC 5.6.1.7]
- 132749557: serine/threonine-protein kinase mTOR-like [K07203; EC 2.7.11.1]
- 132731309: regulatory-associated protein of mTOR-like isoform X1 [K07204]
- 132747872: DEP domain-containing mTOR-interacting protein-like isoform X1 [K20402]
- 132747422: target of rapamycin complex subunit lst8-like [K08266]
- 132715905: telomere length regulation protein TEL2 homolog isoform X1 [K11137]
- 132749705: TELO2-interacting protein 1 homolog [K20403]
- 132713794: putative glutathione-specific gamma-glutamylcyclotransferase 2 [K07232; EC 4.3.2.7]
- 132713795: putative glutathione-specific gamma-glutamylcyclotransferase 2 [K07232; EC 4.3.2.7]
- 132723830: putative glutathione-specific gamma-glutamylcyclotransferase 2 [K07232; EC 4.3.2.7]
